Organism: Danio rerio

Ligands in cell-cell communication lists:
osm: listed by ConnectomeDB2025; inferred from the human pair; PMID 10997905, 8999038

Receptor: osmr